Lysine biosynthesis in unclassified Clostridiales 5 (metagenomic species pangenome msp_0404)
Subsystem of Gut microbiome atlas model msp_0404, a genome-scale metabolic model of unclassified Clostridiales 5 (metagenomic species pangenome msp_0404). It holds 14 reactions.
The model file names no subsystems; reactions are grouped by the subsystem or pathway that their identifiers have in BiGG, VMH, KEGG or MetaCyc, so a group may be only a fragment of its pathway.

1. 2-Hydroxybutane-1,2,4-tricarboxylate 2-oxoglutarate-lyase, EC 2.3.3.14, 4.1.3.21
   H2O + Acetyl-CoA + 2-Oxoglutarate -> CoA + H+ + Homocitrate  (cytosol)

2. L-2-Aminoadipate:2-oxoglutarate aminotransferase, EC 2.6.1.39
   2-Oxoglutarate + L-2-Aminoadipate <-> L-Glutamate + 2-Oxoadipate  (cytosol)

3. Acetyl-L,L-diaminopimelate aminotransferase, EC 2.6.1.-
   2-Oxoglutarate + N-acetyl-LL-2,6-diaminopimelate <-> L-Glutamate + L-2-Acetamido-6-oxopimelate  (cytosol)

4. N-Succinyl-L-2,6-diaminoheptanedioate:2-ocoglytarate, EC 2.6.1.17
   2-Oxoglutarate + N-Succinyl-L-2,6-diaminopimelate <-> L-Glutamate + N-Succinyl-L-2-amino-6-oxopimelate  (cytosol)

5. Acetyl-CoA:L-2,3,4,5-tetrahydrodipicolinate N2-acetyltransferase, EC 2.3.1.89
   H2O + Acetyl-CoA + tetrahydrodipicolinate <-> CoA + L-2-Acetamido-6-oxopimelate  (cytosol)

6. N6-Acetyl-LL-2,6-diaminoheptanedioate amidohydrolase, EC 3.5.1.47
   H2O + N-acetyl-LL-2,6-diaminopimelate -> Acetate + LL-2,6-Diaminopimelate  (cytosol)

7. N-Succinyl-LL-2,6-diaminoheptanedioate amidohydrolase, EC 3.5.1.18
   H2O + N-Succinyl-L-2,6-diaminopimelate <-> Succinate + LL-2,6-Diaminopimelate  (cytosol)

8. LL-2,6-Diaminoheptanedioate 2-epimerase, EC 5.1.1.7
   LL-2,6-Diaminopimelate <-> meso-2,6-Diaminopimelate  (cytosol)

9. meso-2,6-Diaminoheptanedioate carboxy-lyase, EC 4.1.1.20
   H+ + meso-2,6-Diaminopimelate -> CO2 + L-Lysine  (cytosol)

10. UDP-N-acetylmuramoyl-L-alanyl-D-glutamate:meso-2,6-, EC 6.3.2.13
   ATP + meso-2,6-Diaminopimelate + UDP-N-acetylmuramoyl-L-alanyl-D-glutamate -> ADP + Phosphate + H+ + UDP-N-acetylmuramoyl-L-alanyl-D-gamma-glutamyl-meso-2-6-diaminopimelate  (cytosol)

11. UDP-N-acetylmuramoyl-L-alanyl-D-glutamyl-meso-2,6-, EC 6.3.2.10, 6.3.2.15
   ATP + Ala-Ala + UDP-N-acetylmuramoyl-L-alanyl-D-gamma-glutamyl-meso-2-6-diaminopimelate -> ADP + Phosphate + H+ + UDP-N-acetylmuramoyl-L-alanyl-D-glutamyl-6-carboxy-L-lysyl-D-alanyl- D-alanine  (cytosol)

12. LL-2,6-diaminoheptanedioate:2-oxoglutarate aminotransferase, EC 2.6.1.83
   2-Oxoglutarate + LL-2,6-Diaminopimelate -> H2O + L-Glutamate + H+ + tetrahydrodipicolinate  (cytosol)

13. 2,3,4,5-Tetrahydrodipicolinate:NAD+ oxidoreductase, EC 1.3.1.26
   NAD + tetrahydrodipicolinate <-> NADH + H+ + Dihydrodipicolinate  (cytosol)

14. 2,3,4,5-Tetrahydrodipicolinate:NADP+ oxidoreductase, EC 1.3.1.26
   NADP + tetrahydrodipicolinate <-> NADPH + H+ + Dihydrodipicolinate  (cytosol)